# Protein modification > phosphorylation > CAMK protein kinase superfamily > protein kinase (GRIK)

Organism: Pisum sativum
Source: MapMan bin assignment (PLAZA 5.0)

Genes assigned to this bin (2):
- Psat5g277920
- Psat7g224720

Identifier: 18.4.5.9
Parent bin: Protein modification > phosphorylation > CAMK protein kinase superfamily
